Pathway: Pentose and glucuronate interconversions - Nestor notabilis (Kea)
KEGG pathway nnt00040
Organism: Nestor notabilis (Kea) (Eukaryotes > Animals > Birds > Psittaciformes)
Projected from a reference pathway through KEGG orthologs, so not all of it need apply to this organism.
Class: Metabolism > Carbohydrate metabolism

Glucuronate pathway (uronate pathway) (module M00014, complete in this genome):
1) UDP-glucose <=> UDP-glucuronate. UDP-glucose + H2O + 2 NAD+ <=> UDP-glucuronate + 2 NADH + 2 H+ (R00286, EC 1.1.1.22). Catalysed by UDPglucose 6-dehydrogenase: UGDH (104399034).
2) UDP-glucuronate <=> beta-D-Glucuronoside. UDP-glucuronate + ROH <=> UDP + beta-D-Glucuronoside (R01383, EC 2.4.1.17). Catalysed by glucuronosyltransferase: 104405476, UGT1A1 (104405477), 104408818, 104412468.
3) beta-D-Glucuronoside => D-Glucuronate. H2O + beta-D-Glucuronoside <=> D-Glucuronate + Alcohol (R01478, EC 3.2.1.31). Catalysed by klotho: KL (104407614).
4) D-Glucuronate <=> L-Gulonate. L-Gulonate + NADP+ <=> D-Glucuronate + NADPH + H+ (R01481, EC 1.1.1.2). Catalysed by alcohol dehydrogenase (NADP+): AKR1A1 (104400067).
5) L-Gulonate <=> 3-Dehydro-L-gulonate. L-Gulonate + NAD+ <=> 3-Dehydro-L-gulonate + NADH + H+ (R02640, EC 1.1.1.45). Catalysed by L-gulonate 3-dehydrogenase: CRYL1 (104403386).
6) 3-Dehydro-L-gulonate <=> L-Xylulose. Reaction R01905. No gene is listed for this step.
7) L-Xylulose <=> Xylitol. Xylitol + NADP+ <=> L-Xylulose + NADPH + H+ (R01904, EC 1.1.1.10). Catalysed by L-xylulose reductase: DCXR (104402958).
8) Xylitol <=> D-Xylulose. Xylitol + NAD+ <=> D-Xylulose + NADH + H+ (R01896, EC 1.1.1.14). Catalysed by L-iditol 2-dehydrogenase: SORD (104404841).
9) D-Xylulose <=> D-Xylulose 5-phosphate. ATP + D-Xylulose <=> ADP + D-Xylulose 5-phosphate (R01639, EC 2.7.1.17). Catalysed by xylulokinase: XYLB (104405412).

Further reactions:
- D-Glucose 1-phosphate => UDP-glucose. UTP + D-Glucose 1-phosphate <=> Diphosphate + UDP-glucose (R00289, EC 2.7.7.9). Catalysed by UTP--glucose-1-phosphate uridylyltransferase: UGP2 (104412490).
- Xylitol <=> D-Xylose. Xylitol + NADP+ <=> D-Xylose + NADPH + H+ (R01431, EC 1.1.1.21). Catalysed by aldehyde reductase: 104408372, 104410197, 104413687.
- D-Ribulose 5-phosphate <=> D-Xylulose 5-phosphate (R01529, EC 5.1.3.1). Catalysed by ribulose-phosphate 3-epimerase: RPE (104411324).
- L-Arabitol <=> L-Arabinose. L-Arabitol + NAD+ <=> L-Arabinose + NADH + H+ (R01758, EC 1.1.1.21). Catalysed by aldehyde reductase: 104408372, 104410197, 104413687.
- L-Arabitol <=> L-Arabinose. L-Arabitol + NADP+ <=> L-Arabinose + NADPH + H+ (R01759, EC 1.1.1.21). Catalysed by aldehyde reductase: 104408372, 104410197, 104413687.

Modules complete in this genome:
- Glucuronate pathway (uronate pathway) (M00014)
